A KEGG organism pathway
Organism: Candidatus Nanosynbacter sp. TM7-008 (Prokaryotes > Bacteria > Bacteria incertae sedis > Nanosynbacter)
Derived from the reference map by orthology, which does not show that the pathway is active here.
Only part of this genome's gene assignments is listed here.

Reactions
* Carbamoyl phosphate => L-Citrulline. Carbamoyl phosphate + L-Ornithine <=> Orthophosphate + L-Citrulline (R01398, EC 2.1.3.3). Catalysed by ornithine carbamoyltransferase: argF (LRM48_003610).
* L-Arginine <=> L-Citrulline. L-Arginine + H2O <=> L-Citrulline + Ammonia (R00552, EC 3.5.3.6). Catalysed by arginine deiminase: arcA (LRM48_003615).

This pathway is Arginine biosynthesis - Candidatus Nanosynbacter sp. TM7-008.
KEGG pathway nant00220
Class: Metabolism > Amino acid metabolism
